Lipid A biosynthesis in Candidatus Fervidibacter sacchari PD1

Genome GCF_030520105.1 (Other_Bacteria); 9 of 9 orthologous groups present.

- LpxA, Acyl-[acyl carrier protein]--UDP-N-acetylglucosamine O-acyltransferase (COG1043; EC 2.3.1.129): Q2T83_RS11800 (WP_259095545.1, 275 aa)
  a (3R)-hydroxyacyl-[ACP] + UDP-N-acetyl-alpha-D-glucosamine = a UDP-3-O-[(3R)-3-hydroxyacyl]-N-acetyl-alpha-D-glucosamine + holo-[ACP]
- LpxC, UDP-3-O-acyl-N-acetylglucosamine deacetylase (COG0774; EC 3.5.1.108): Q2T83_RS03340 (WP_259096836.1, 285 aa)
  a UDP-3-O-[(3R)-3-hydroxyacyl]-N-acetyl-alpha-D-glucosamine + H2O = a UDP-3-O-[(3R)-3-hydroxyacyl]-alpha-D-glucosamine + acetate
- LpxD, UDP-3-O-[3-hydroxymyristoyl] glucosamine N-acyltransferase (COG1044; EC 2.3.1.191): Q2T83_RS00925 (WP_259100436.1, 444 aa), Q2T83_RS11870 (WP_259095573.1, 353 aa)
  a UDP-3-O-[(3R)-3-hydroxyacyl]-alpha-D-glucosamine + a (3R)-hydroxyacyl-[ACP] = a UDP-2-N,3-O-bis[(3R)-3-hydroxyacyl]-alpha-D-glucosamine + holo-[ACP] + H(+)
- LpxB, Lipid A disaccharide synthetase (COG0763; EC 2.4.1.182): Q2T83_RS11915 (WP_259095590.1, 392 aa)
  a lipid X + a UDP-2-N,3-O-bis[(3R)-3-hydroxyacyl]-alpha-D-glucosamine = a lipid A disaccharide + UDP + H(+)
- LpxK, Tetraacyldisaccharide-1-P 4'-kinase (Lipid A 4'-kinase) (COG1663; EC 2.7.1.130): Q2T83_RS00130 (WP_302898672.1, 366 aa)
  a lipid A disaccharide + ATP = a lipid IVA + ADP + H(+)
- KdsA, 3-deoxy-D-manno-octulosonic acid (KDO) 8-phosphate synthase (COG2877; EC 2.5.1.55): Q2T83_RS17730 (WP_259094309.1, 276 aa)
  D-arabinose 5-phosphate + phosphoenolpyruvate + H2O = 3-deoxy-alpha-D-manno-2-octulosonate-8-phosphate + phosphate
- KdsB, CMP-2-keto-3-deoxyoctulosonic acid synthetase (COG1212; EC 2.7.7.38): Q2T83_RS11570 (WP_259101749.1, 58 aa), Q2T83_RS11575 (WP_259101751.1, 65 aa), Q2T83_RS15505 (WP_259094281.1, 251 aa)
  3-deoxy-alpha-D-manno-oct-2-ulosonate + CTP = CMP-3-deoxy-beta-D-manno-octulosonate + diphosphate
- KdtA, 3-deoxy-D-manno-octulosonic-acid transferase (COG1519; EC 2.4.99.12;EC 2.4.99.13): Q2T83_RS16245 (WP_259093276.1, 461 aa)
  a lipid IVA + CMP-3-deoxy-beta-D-manno-octulosonate = an alpha-Kdo-(2->6)-lipid IVA + CMP + H(+); an alpha-Kdo-(2->6)-lipid IVA + CMP-3-deoxy-beta-D-manno-octulosonate = an alpha-Kdo-(2->4)-alpha-Kdo-(2->6)-lipid IVA + CMP + H(+)
- LpxP, Palmitoleoyl-ACP: Kdo2-lipid-IV acyltransferase (COG1560; EC 2.3.1.242): Q2T83_RS00125 (WP_259102306.1, 295 aa)
  (9Z)-hexadecenoyl-[ACP] + alpha-Kdo-(2->4)-alpha-Kdo-(2->6)-lipid IVA (E. coli) = (9Z)-hexadecenoyl-(Kdo)2-lipid IVA (E. coli) + holo-[ACP]
